Organism: Lonicera japonica
Source: MapMan bin assignment (PLAZA 5.0)

Genes assigned to this bin (1):
- Lj5A178G71

MapMan bin: RNA processing > pre-mRNA splicing > spliceosome-associated non-snRNP MOS4-associated complex (MAC) > associated components > component SYF2
Identifier: 16.2.5.2.7
Parent bin: RNA processing > pre-mRNA splicing > spliceosome-associated non-snRNP MOS4-associated complex (MAC) > associated components
